Pathway: Biosynthesis of type II polyketide products - Streptomyces subrutilus
KEGG pathway ssub01057
Organism: Streptomyces subrutilus (Prokaryotes > Bacteria > Actinomycetota > Streptomyces)
The steps and any description are KEGG's general ones. This genome's genes are matched to them by orthology.
Class: Metabolism > Metabolism of terpenoids and polyketides

[Reactions]
7,9,12-Octaketide intermediate 3 => Octaketide bicyclic intermediate. 7,9,12-Octaketide intermediate 3 <=> Octaketide bicyclic intermediate + H2O (R09305, EC 4.-.-.-). Catalysed by cyclase: CP968_26165.

[Other genes on the map]
CP968_16675: flavin reductase [K21297; EC 1.5.1.36]
CP968_32175: flavin reductase [K21297; EC 1.5.1.36]
